Organism: Arthrobacter echini. Proteins placed by automatic annotation (unreviewed entries).

Other members. Genes: E8P82_00305 (A0A4S5EAY4), FQ377_01755 (A0A5D0XTT2)

Pathway: acetoin degradation (ketone degradation) in Arthrobacter echini.
